MapMan bin: Carbohydrate metabolism > nucleotide sugar biosynthesis > UDP-L-arabinose biosynthesis > UDP-D-xylose 4-epimerase
Species: Saccharum spontaneum
Database: MapMan bin assignment (PLAZA 5.0)
Identifier: 3.13.7.1
Parent bin: Carbohydrate metabolism > nucleotide sugar biosynthesis > UDP-L-arabinose biosynthesis

Genes assigned to this bin (8):
Sspon.01G0038650-1B, Sspon.01G0038650-2C, Sspon.01G0038650-3D, Sspon.02G0052240-1C, Sspon.02G0052240-2D, Sspon.05G0023240-1B, Sspon.05G0023240-1P, Sspon.05G0023240-2C
